# Nitrotoluene degradation - Nitrincola iocasae
KEGG pathway nik00633
Organism: Nitrincola iocasae (Prokaryotes > Bacteria > other Gammaproteobacteria > Nitrincola)
The steps and any description are KEGG's general ones. This genome's genes are matched to them by orthology.
Class: Metabolism > Xenobiotics biodegradation and metabolism

Reactions:
  Trinitrotoluene => 4-Hydroxylamino-2,6-dinitrotoluene. Trinitrotoluene + 2 NADPH + 2 H+ <=> 4-Hydroxylamino-2,6-dinitrotoluene + 2 NADP+ + H2O (R08014, EC 1.-.-.-). Catalysed by N-ethylmaleimide reductase: F5I99_02980.
  Trinitrotoluene => 4-Hydroxylamino-2,6-dinitrotoluene. Trinitrotoluene + 2 NADH + 2 H+ <=> 4-Hydroxylamino-2,6-dinitrotoluene + 2 NAD+ + H2O (R08017, EC 1.-.-.-). Catalysed by N-ethylmaleimide reductase: F5I99_02980.
  Trinitrotoluene => 2-Hydroxylamino-4,6-dinitrotoluene. Trinitrotoluene + 2 NADH + 2 H+ <=> 2-Hydroxylamino-4,6-dinitrotoluene + 2 NAD+ + H2O (R08042, EC 1.-.-.-). Catalysed by N-ethylmaleimide reductase: F5I99_02980.
